DTTP biosynthesis in Halostagnicola larsenii XH-48

Class: Pyrimidine metabolism. Proteins placed by automatic annotation (unreviewed entries).

Member: thymidylate synthase (EC 2.1.1.45). Genes: thyA (HALLA_11330, W0JQ19)
  dUMP + (6R)-5,10-methylene-5,6,7,8-tetrahydrofolate = 7,8-dihydrofolate + dTMP [RHEA:12104]
